A KEGG organism pathway
Organism: Aspergillus fumigatus (Eukaryotes > Fungi > Ascomycetes > Eurotiomycetes)
The steps and any description are KEGG's general ones. This genome's genes are matched to them by orthology.

Reaction sequence 1 (genes listed for only part of it)
Step 1: L-Aspartate => Iminoaspartate. Reaction R00481 or R07410 or R07407. No gene is listed for this step.
Step 2: Iminoaspartate => Quinolinate. Reaction R04292. No gene is listed for this step.
Step 3: Quinolinate => Nicotinate D-ribonucleotide. Nicotinate D-ribonucleotide + Diphosphate + CO2 <=> Quinolinate + 5-Phospho-alpha-D-ribose 1-diphosphate (R03348, EC 2.4.2.19). Catalysed by nicotinate-nucleotide pyrophosphorylase (carboxylating): AFUA_3G05730.
Step 4: Nicotinate D-ribonucleotide <=> Deamino-NAD+. ATP + Nicotinate D-ribonucleotide <=> Diphosphate + Deamino-NAD+ (R03005, EC 2.7.7.1, 2.7.7.18). Catalysed by nicotinamide mononucleotide adenylyltransferase: AFUA_6G08870; nicotinamide-nucleotide adenylyltransferase: AFUA_4G07310.
Step 5: Deamino-NAD+ => NAD+. ATP + Deamino-NAD+ + L-Glutamine + H2O <=> AMP + Diphosphate + NAD+ + L-Glutamate (R00257, EC 6.3.5.1). Catalysed by NAD+ synthase (glutamine-hydrolysing): AFUA_5G03350.

Further reactions
- Succinate semialdehyde => Succinate. Succinate semialdehyde + NAD+ + H2O <=> Succinate + NADH + H+ (R00713, EC 1.2.1.16). Catalysed by succinate-semialdehyde dehydrogenase / glutarate-semialdehyde dehydrogenase: AFUA_3G00110, AFUA_4G08170.
- Succinate semialdehyde => Succinate. Succinate semialdehyde + NADP+ + H2O <=> Succinate + NADPH + H+ (R00714, EC 1.2.1.16, 1.2.1.79). Catalysed by succinate-semialdehyde dehydrogenase / glutarate-semialdehyde dehydrogenase: AFUA_3G00110, AFUA_4G08170.
- Nicotinate D-ribonucleotide <=> Nicotinate. Nicotinate D-ribonucleotide + Diphosphate + ADP + Orthophosphate <=> Nicotinate + 5-Phospho-alpha-D-ribose 1-diphosphate + ATP + H2O + H+ (R01724, EC 6.3.4.21). Catalysed by nicotinate phosphoribosyltransferase: AFUA_7G01880.
- Nicotinate D-ribonucleotide => Nicotinate D-ribonucleoside. Nicotinate D-ribonucleotide + H2O <=> Nicotinate D-ribonucleoside + Orthophosphate (R03346, EC 3.1.3.-). Catalysed by IMP and pyridine-specific 5'-nucleotidase: AFUA_4G00970; pyrimidine and pyridine-specific 5'-nucleotidase: AFUA_2G13470.
- Nicotinate D-ribonucleoside <=> Nicotinate. Nicotinate D-ribonucleoside + Orthophosphate <=> Nicotinate + alpha-D-Ribose 1-phosphate + H+ (R02295, EC 2.4.2.1). Catalysed by purine-nucleoside phosphorylase: AFUA_6G05320.
- Nicotinate D-ribonucleoside => Nicotinate D-ribonucleotide. Nicotinate D-ribonucleotide + ADP <=> Nicotinate D-ribonucleoside + ATP (R03347, EC 2.7.1.173). Catalysed by nicotinamide/nicotinate riboside kinase: AFUA_4G10840.
- Nicotinate D-ribonucleoside => Nicotinate. Nicotinate D-ribonucleoside + H2O <=> Nicotinate + D-Ribose (R10046, EC 3.2.2.3). Catalysed by uridine nucleosidase: AFUA_1G05530.
- Deamino-NAD+ => Nicotinate D-ribonucleotide. Deamino-NAD+ + H2O <=> AMP + Nicotinate D-ribonucleotide (R03004, EC 3.6.1.22). Catalysed by NAD+ diphosphatase: AFUA_5G03360.
- NAD+ => Nicotinamide D-ribonucleotide. NAD+ + H2O <=> AMP + Nicotinamide D-ribonucleotide (R00103, EC 3.6.1.22). Catalysed by NAD+ diphosphatase: AFUA_5G03360.
- Nicotinamide D-ribonucleotide <=> NAD+. ATP + Nicotinamide D-ribonucleotide <=> Diphosphate + NAD+ (R00137, EC 2.7.7.1, 2.7.7.18). Catalysed by nicotinamide mononucleotide adenylyltransferase: AFUA_6G08870; nicotinamide-nucleotide adenylyltransferase: AFUA_4G07310.
- NAD+ => NADP+. ATP + NAD+ <=> ADP + NADP+ (R00104, EC 2.7.1.23). Catalysed by NAD+ kinase: AFUA_2G01350, AFUA_5G12870.
- NAD+ => Nicotinamide. NAD+ + Histone N6-acetyl-L-lysine + H2O <=> Nicotinamide + Histone-L-lysine + O-Acetyl-ADP-ribose + H+ (R10633, EC 2.3.1.286). Catalysed by NAD-dependent protein deacetylase SIR2: AFUA_1G10540, AFUA_2G05900, AFUA_3G00520, AFUA_4G12120; NAD-dependent protein deacetylase/lipoamidase sirtuin 4: AFUA_5G04120; NAD-dependent protein deacetylase sirtuin 5: AFUA_6G09210.
- NAD+ => Nicotinamide. NAD+ + Protein N6-acetyl-L-lysine + H2O <=> Nicotinamide + Protein lysine + O-Acetyl-ADP-ribose + H+ (R10634, EC 2.3.1.286). Catalysed by NAD-dependent protein deacetylase SIR2: AFUA_1G10540, AFUA_2G05900, AFUA_3G00520, AFUA_4G12120; NAD-dependent protein deacetylase/lipoamidase sirtuin 4: AFUA_5G04120; NAD-dependent protein deacetylase sirtuin 5: AFUA_6G09210.
- NAD+ <=> NADP+. NADPH + NAD+ + H+ <=> NADP+ + NADH + H+ (R13176, EC 7.1.1.1). Catalysed by proton-translocating NAD(P)+ transhydrogenase: AFUA_5G02780.
- Nicotinamide D-ribonucleotide => Nicotinamide-beta-riboside. Nicotinamide D-ribonucleotide + H2O <=> Nicotinamide-beta-riboside + Orthophosphate (R02323, EC 3.1.3.-). Catalysed by IMP and pyridine-specific 5'-nucleotidase: AFUA_4G00970; pyrimidine and pyridine-specific 5'-nucleotidase: AFUA_2G13470.
- Nicotinamide-beta-riboside => Nicotinamide. Nicotinamide-beta-riboside + H2O <=> Nicotinamide + D-Ribose (R01273, EC 3.2.2.3). Catalysed by uridine nucleosidase: AFUA_1G05530.
- Nicotinamide-beta-riboside <=> Nicotinamide. Nicotinamide-beta-riboside + Orthophosphate <=> Nicotinamide + alpha-D-Ribose 1-phosphate (R02294, EC 2.4.2.1). Catalysed by purine-nucleoside phosphorylase: AFUA_6G05320.
- Nicotinamide-beta-riboside => Nicotinamide D-ribonucleotide. ATP + Nicotinamide-beta-riboside <=> ADP + Nicotinamide D-ribonucleotide (R02324, EC 2.7.1.22). Catalysed by nicotinamide/nicotinate riboside kinase: AFUA_4G10840.

Compounds on the reference map, across all species
NAD+; NADP+; Pyruvate; Succinate; L-Aspartate; Glycerone phosphate; Fumarate; Nicotinamide; Propanoate; Succinate semialdehyde; Nicotinate; 4-Aminobutanoate; Nicotinamide D-ribonucleotide; Nicotine; Deamino-NAD+; 2,3-Dimethylmaleate; 6-Hydroxynicotinate; (S)-6-Hydroxynicotine; 2,5-Dihydroxypyridine; Nicotinate D-ribonucleotide; 6-Hydroxypseudooxynicotine; Maleic acid; Maleamate; Methylitaconate; 1-Methylnicotinamide; 2-Methyleneglutarate; (R)-6-Hydroxynicotine; 2,6-Dihydroxypyridine; Nicotinamide-beta-riboside; 2,3,6-Trihydroxypyridine; (2R,3S)-2,3-Dimethylmalate; Quinolinate; 6-Oxo-1,4,5,6-tetrahydronicotinate; Nicotinurate; Iminoaspartate; Nicotinate D-ribonucleoside; N1-Methyl-2-pyridone-5-carboxamide; N1-Methyl-4-pyridone-5-carboxamide; 1-Methylpyrrolinium; 2,6-Dihydroxynicotinate; 2,6-Dihydroxypseudooxynicotine; 4-Methylaminobutyrate; 2,6-Dihydroxy-N-methylmyosmine; Blue pigment; 2-Formylglutarate; (R)-Nicotine; (S)-2-(Hydroxymethyl)glutarate; N-Formylmaleamic acid; 4-Oxo-1-(3-pyridyl)-1-butanone; 3-Succinoylpyridine; 6-Hydroxy-3-succinoylpyridine; Pseudooxynicotine; 3,3'-Bipyridine-2,2',5,5',6,6'-hexol; N-Methylmyosmine; 5-(6-Hydroxypyridin-3-yl)-1-methyl-3,4-dihydro-2H-pyrrol-1-ium

The pathway described above: Nicotinate and nicotinamide metabolism - Aspergillus fumigatus
KEGG pathway afm00760
Class: Metabolism > Metabolism of cofactors and vitamins

Related pathways
- Citrate cycle (TCA cycle); Alanine, aspartate and glutamate metabolism; Tryptophan metabolism; Pyruvate metabolism; C5-Branched dibasic acid metabolism
